A KEGG organism pathway
Organism: Cotesia glomerata (Eukaryotes > Animals > Insects > Hymenoptera)
Projected from a reference pathway through KEGG orthologs, so not all of it need apply to this organism.

Reaction sequence 1
1. Acetyl-CoA <=> Acetoacetyl-CoA. 2 Acetyl-CoA <=> CoA + Acetoacetyl-CoA (R00238, EC 2.3.1.9). Catalysed by acetyl-CoA C-acetyltransferase: Acat2 (123269396), Acat1 (123269823).
2. Acetoacetyl-CoA + Acetyl-CoA => (S)-3-Hydroxy-3-methylglutaryl-CoA. (S)-3-Hydroxy-3-methylglutaryl-CoA + CoA <=> Acetyl-CoA + H2O + Acetoacetyl-CoA (R01978, EC 2.3.3.10). Catalysed by hydroxymethylglutaryl-CoA synthase: Hmgs (123259897).
3. (S)-3-Hydroxy-3-methylglutaryl-CoA => (R)-Mevalonate. (R)-Mevalonate + CoA + 2 NADP+ <=> (S)-3-Hydroxy-3-methylglutaryl-CoA + 2 NADPH + 2 H+ (R02082, EC 1.1.1.34). Catalysed by hydroxymethylglutaryl-CoA reductase (NADPH): Hmgcr (123259728).
4. (R)-Mevalonate => (R)-5-Phosphomevalonate. ATP + (R)-Mevalonate <=> ADP + (R)-5-Phosphomevalonate (R02245, EC 2.7.1.36). Catalysed by mevalonate kinase: 123264428.
5. (R)-5-Phosphomevalonate => (R)-5-Diphosphomevalonate. ATP + (R)-5-Phosphomevalonate <=> ADP + (R)-5-Diphosphomevalonate (R03245, EC 2.7.4.2). Catalysed by phosphomevalonate kinase: Pmvk (123273315).
6. (R)-5-Diphosphomevalonate => Isopentenyl diphosphate. ATP + (R)-5-Diphosphomevalonate <=> ADP + Orthophosphate + Isopentenyl diphosphate + CO2 (R01121, EC 4.1.1.33). Catalysed by diphosphomevalonate decarboxylase: Mvd (123266940).
7. Isopentenyl diphosphate <=> Dimethylallyl diphosphate (R01123, EC 5.3.3.2). Catalysed by isopentenyl-diphosphate Delta-isomerase: Idi (123274360).

Reaction sequence 2
1. Dimethylallyl diphosphate + Isopentenyl diphosphate => Geranyl diphosphate. Dimethylallyl diphosphate + Isopentenyl diphosphate <=> Diphosphate + Geranyl diphosphate (R01658, EC 2.5.1.1). Catalysed by farnesyl diphosphate synthase: Fpps (123258520); geranylgeranyl diphosphate synthase, type III: qm (123265134).
2. Geranyl diphosphate + Isopentenyl diphosphate => trans,trans-Farnesyl diphosphate. Geranyl diphosphate + Isopentenyl diphosphate <=> Diphosphate + trans,trans-Farnesyl diphosphate (R02003, EC 2.5.1.10). Catalysed by farnesyl diphosphate synthase: Fpps; geranylgeranyl diphosphate synthase, type III: qm.
3. trans,trans-Farnesyl diphosphate + Isopentenyl diphosphate => Geranylgeranyl diphosphate. trans,trans-Farnesyl diphosphate + Isopentenyl diphosphate <=> Diphosphate + Geranylgeranyl diphosphate (R02061, EC 2.5.1.29). Catalysed by geranylgeranyl diphosphate synthase, type III: qm.

Further reactions
trans,trans-Farnesyl diphosphate => ditrans,polycis-Polyprenyl diphosphate. trans,trans-Farnesyl diphosphate + n Isopentenyl diphosphate <=> ditrans,polycis-Polyprenyl diphosphate + n Diphosphate (R05556, EC 2.5.1.87). Catalysed by ditrans,polycis-polyprenyl diphosphate synthase: Dhdds (123262128); dehydrodolichyl diphosphate syntase complex subunit NUS1: Tango14 (123263285).
(2E,6E)-Farnesol <=> 2-trans,6-trans-Farnesal. (2E,6E)-Farnesol + NADP+ <=> 2-trans,6-trans-Farnesal + NADPH + H+ (R03264, EC 1.1.1.216). Catalysed by NADP+-dependent farnesol dehydrogenase: 123268322, 123269577, 123269829.
trans,trans-Farnesyl diphosphate => all-trans-Decaprenyl diphosphate. trans,trans-Farnesyl diphosphate + 7 Isopentenyl diphosphate <=> all-trans-Decaprenyl diphosphate + 7 Diphosphate (R09249, EC 2.5.1.91). Catalysed by decaprenyl-diphosphate synthase subunit 1: qless (123264832); decaprenyl-diphosphate synthase subunit 2: Pdss2 (123273052).
trans,trans-Farnesyl diphosphate => S-Farnesyl protein. trans,trans-Farnesyl diphosphate + Protein-cysteine <=> S-Farnesyl protein + Diphosphate (R09844, EC 2.5.1.58). Catalysed by protein farnesyltransferase subunit beta: Fntb (123263688); protein farnesyltransferase/geranylgeranyltransferase type-1 subunit alpha: Fnta (123270626).
S-Farnesyl protein => Protein C-terminal S-farnesyl-L-cysteine. S-Farnesyl protein + H2O <=> Protein C-terminal S-farnesyl-L-cysteine + Peptide (R09845, EC 3.4.24.84). Catalysed by STE24 endopeptidase: 123268808; intramembrane prenyl-peptidase: Sras (123275164).
Protein C-terminal S-farnesyl-L-cysteine => Protein C-terminal S-farnesyl-L-cysteine methyl ester. S-Adenosyl-L-methionine + Protein C-terminal S-farnesyl-L-cysteine <=> S-Adenosyl-L-homocysteine + Protein C-terminal S-farnesyl-L-cysteine methyl ester (R04496, EC 2.1.1.100). Catalysed by protein-S-isoprenylcysteine O-methyltransferase: ste14 (123261701).
Farnesylcysteine => 2-trans,6-trans-Farnesal. Farnesylcysteine + Oxygen + H2O <=> 2-trans,6-trans-Farnesal + L-Cysteine + Hydrogen peroxide (R09562, EC 1.8.3.5, 1.8.3.6). Catalysed by prenylcysteine oxidase / farnesylcysteine lyase: 123260709.

Compounds on the reference map, across all species
Pyruvate; Acetyl-CoA; D-Glyceraldehyde 3-phosphate; Isopentenyl diphosphate; Dimethylallyl diphosphate; Acetoacetyl-CoA; Geranyl diphosphate; Geranylgeranyl diphosphate; (S)-3-Hydroxy-3-methylglutaryl-CoA; (R)-Mevalonate; trans,trans-Farnesyl diphosphate; (R)-5-Phosphomevalonate; (2E,6E)-Farnesol; (R)-5-Diphosphomevalonate; all-trans-Hexaprenyl diphosphate; cis-1,4-Polyisoprene; 2-trans,6-trans-Farnesal; all-trans-Nonaprenyl diphosphate; all-trans-Octaprenyl diphosphate; all-trans-Heptaprenyl diphosphate; Protein C-terminal S-farnesyl-L-cysteine; di-trans,poly-cis-Undecaprenyl diphosphate; Protein C-terminal S-farnesyl-L-cysteine methyl ester; Phytyl diphosphate; ditrans,polycis-Polyprenyl diphosphate; Polyprenol; 2-C-Methyl-D-erythritol 4-phosphate; 4-(Cytidine 5'-diphospho)-2-C-methyl-D-erythritol; 2-Phospho-4-(cytidine 5'-diphospho)-2-C-methyl-D-erythritol; 1-Deoxy-D-xylulose 5-phosphate; 2-C-Methyl-D-erythritol 2,4-cyclodiphosphate; 1-Hydroxy-2-methyl-2-butenyl 4-diphosphate; Isoprene; 2-cis,6-trans-Farnesyl diphosphate; all-trans-Decaprenyl diphosphate; trans,octacis-Decaprenyl diphosphate; Farnesylcysteine; 2-cis,6-cis-Farnesyl diphosphate; tritrans,heptacis-Undecaprenyl diphosphate; trans,polycis-Polyprenyl diphosphate; S-Farnesyl protein; trans,trans-Farnesyl phosphate; Isopentenyl phosphate; (R)-Mevalonate 3-phosphate; (R)-Mevalonate 3,5-bisphosphate; trans-Anhydromevalonate 5-phosphate

This pathway is Terpenoid backbone biosynthesis - Cotesia glomerata.
KEGG pathway cglo00900
Class: Metabolism > Metabolism of terpenoids and polyketides

Terpenoids, also known as isoprenoids, are a large class of natural products consisting of isoprene (C5) units. There are two biosynthetic pathways, the mevalonate pathway and the non-mevalonate pathway or the MEP/DOXP pathway, for the terpenoid building blocks: isopentenyl diphosphate (IPP) and dimethylallyl diphosphate (DMAPP). The action of prenyltransferases then generates higher-order building blocks: geranyl diphosphate (GPP), farsenyl diphosphate (FPP), and geranylgeranyl diphosphate (GGPP), which are the precursors of monoterpenoids (C10), sesquiterpenoids (C15), and diterpenoids (C20), respectively. Condensation of these building blocks gives rise to the precursors of sterols (C30) and carotenoids (C40). The MEP/DOXP pathway is absent in higher animals and fungi, but in green plants the MEP/DOXP and mevalonate pathways co-exist in separate cellular compartments. The MEP/DOXP pathway, operating in the plastids, is responsible for the formation of essential oil monoterpenes and linalyl acetate, some sesquiterpenes, diterpenes, and carotenoids and phytol. The mevalonate pathway, operating in the cytosol, gives rise to triterpenes, sterols, and most sesquiterpenes.

Modules complete in this genome
C10-C20 isoprenoid biosynthesis, non-plant eukaryotes (M00367)
C5 isoprenoid biosynthesis, mevalonate pathway (M00095)

Related pathways
Glycolysis / Gluconeogenesis; Steroid biosynthesis; Ubiquinone and other terpenoid-quinone biosynthesis; Cysteine and methionine metabolism; N-Glycan biosynthesis
